L-isoleucine biosynthesis in Salipiger thiooxidans

Class: Amino-acid biosynthesis. Proteins placed by automatic annotation (unreviewed entries).

Sub-pathway: 2-oxobutanoate from L-threonine
Step 1 of 1: threonine ammonia-lyase (EC 4.3.1.19). Genes: ilvA (SAMN04488105_103177, A0A1G7CKL0)
  L-threonine = 2-oxobutanoate + NH4(+) [RHEA:22108]

Sub-pathway: 2-oxobutanoate from pyruvate
Step 1 of 3: (R)-citramalate synthase (EC 2.3.3.21). Genes: SAMN04488105_10240 (A0A1G7B9K2)
  pyruvate + acetyl-CoA + H2O = (3R)-citramalate + CoA + H(+) [RHEA:19045]

Sub-pathway: L-isoleucine from 2-oxobutanoate
Step 1 of 4: acetolactate synthase (EC 2.2.1.6). Genes: SAMN04488105_104188 (A0A1G7DF26), SAMN04488105_104189 (A0A1G7DFD6)
  2 pyruvate + H(+) = (2S)-2-acetolactate + CO2 [RHEA:25249]
Step 2 of 4: ketol-acid reductoisomerase (NADP(+)) (EC 1.1.1.86); ketol-acid reductoisomerase [NAD(P)(+)] (EC 1.1.1.383). Genes: ilvC (SAMN04488105_101206, A0A1G7AJK1)
  (2R)-2,3-dihydroxy-3-methylbutanoate + NADP(+) = (2S)-2-acetolactate + NADPH + H(+) [RHEA:22068]
  (2R,3R)-2,3-dihydroxy-3-methylpentanoate + NADP(+) = (S)-2-ethyl-2-hydroxy-3-oxobutanoate + NADPH + H(+) [RHEA:13493]
Step 3 of 4: dihydroxy-acid dehydratase (EC 4.2.1.9). Genes: ilvD (SAMN04488105_12231, A0A1G7L819)
  (2R)-2,3-dihydroxy-3-methylbutanoate = 3-methyl-2-oxobutanoate + H2O [RHEA:24809]
  (2R,3R)-2,3-dihydroxy-3-methylpentanoate = (S)-3-methyl-2-oxopentanoate + H2O [RHEA:27694]
Step 4 of 4: branched-chain-amino-acid transaminase (EC 2.6.1.42). Genes: ilvE (SAMN04488105_106129, A0A1G7EXU5)
  L-isoleucine + 2-oxoglutarate = (S)-3-methyl-2-oxopentanoate + L-glutamate [RHEA:24801]
  L-leucine + 2-oxoglutarate = 4-methyl-2-oxopentanoate + L-glutamate [RHEA:18321]
  L-valine + 2-oxoglutarate = 3-methyl-2-oxobutanoate + L-glutamate [RHEA:24813]
